EMBL GEMs Hyphomonas oceanitis SCH89: Transport
Organism: Hyphomonas oceanitis SCH89
55 reactions and 26 genes.
The model file names no subsystems; reactions are grouped by the subsystem or pathway that their identifiers have in BiGG, VMH, KEGG or MetaCyc, so a group may be only a fragment of its pathway.

1. 2 Phosphoglycolate transport inout via proton symport
   H+ [extracellular space] + 2-Phosphoglycolate [extracellular space] <=> 2-Phosphoglycolate [cytosol] + H+ [cytosol]

2. 4 aminobenzoate extracellular to cytosol
   4-Aminobenzoate [extracellular space] <=> 4-Aminobenzoate [cytosol]

3. Adenosine transport in via proton symport
   Adenosine [extracellular space] + H+ [extracellular space] => Adenosine [cytosol] + H+ [cytosol]
   Genes: WP_035535815.1

4. L aspartate reversible transport via proton symport
   L-Aspartate [extracellular space] + H+ [extracellular space] <=> L-Aspartate [cytosol] + H+ [cytosol]
   Genes: WP_035536390.1

5. Cadminum transport out via antiport
   Cadmium [cytosol] + H+ [extracellular space] + Potassium [extracellular space] => H+ [cytosol] + Potassium [cytosol] + Cadmium [extracellular space]

6. Oligo-cellulose (6) transport via ABC system
   ATP [cytosol] + H2O [cytosol] + Cellulose (n=6 repeating units) [extracellular space] => ADP [cytosol] + H+ [cytosol] + Phosphate [cytosol] + Cellulose (n=6 repeating units) [cytosol]

7. Choline sulfate transport in via ABC system
   ATP [cytosol] + H2O [cytosol] + Choline sulfate [extracellular space] => ADP [cytosol] + H+ [cytosol] + Phosphate [cytosol] + Choline sulfate [cytosol]

8. Citrate transport in via Ni complex
   Citrate [extracellular space] + H+ [extracellular space] + Nickel [extracellular space] => Citrate [cytosol] + H+ [cytosol] + Nickel [cytosol]

9. Citrate transport in via Zn complex
   Citrate [extracellular space] + H+ [extracellular space] + Zinc [extracellular space] => Citrate [cytosol] + H+ [cytosol] + Zinc [cytosol]

10. Cobalt (Co+2) transport via diffusion (extracellular to cytoplasm)
   Co2+ [cytosol] <=> Co2+ [extracellular space]

11. Cytidine transport in via proton symport
   Cytidine [extracellular space] + H+ [extracellular space] => Cytidine [cytosol] + H+ [cytosol]
   Genes: WP_035535815.1

12. Diacetyl transport out via proton antiport
   H+ [extracellular space] + Diacetyl [cytosol] => H+ [cytosol] + Diacetyl [extracellular space]

13. D-alanine transport via proton symport
   D-Alanine [extracellular space] + H+ [extracellular space] <=> D-Alanine [cytosol] + H+ [cytosol]
   Genes: WP_035539777.1

14. Dodecanoate transport via proton symport
   Dodecanoate (n-C12:0) [periplasm] + H+ [periplasm] => Dodecanoate (n-C12:0) [cytosol] + H+ [cytosol]
   Genes: WP_035537912.1

15. Dextrin transport in via proton symport
   H+ [extracellular space] + Dextrin [extracellular space] => H+ [cytosol] + Dextrin [cytosol]

16. D-serine transport via proton symport
   H+ [extracellular space] + D-Serine [extracellular space] <=> H+ [cytosol] + D-Serine [cytosol]
   Genes: WP_035539777.1

17. 1-deoxy-d-xyluose transport
   1-deoxy-D-xylulose [extracellular space] <=> 1-deoxy-D-xylulose [periplasm]

18. Iron (II) transport via ABC system
   ATP [cytosol] + H2O [cytosol] + Fe2+ [extracellular space] => ADP [cytosol] + Fe2+ [cytosol] + H+ [cytosol] + Phosphate [cytosol]
   Genes: WP_035539067.1

19. Iron  III  dicitrate transport via ABC system
   ATP [cytosol] + H2O [cytosol] + 2 Citrate [extracellular space] + Fe3+ [extracellular space] => ADP [cytosol] + 2 Citrate [cytosol] + Fe3+ [cytosol] + H+ [cytosol] + Phosphate [cytosol]
   Genes: WP_051625168.1

20. D-fructose transport via PEP:Pyr PTS
   Phosphoenolpyruvate [cytosol] + D-Fructose [extracellular space] => D-Fructose 1-phosphate [cytosol] + Pyruvate [cytosol]
   Genes: WP_035538210.1 or (WP_035536004.1 and WP_035536933.1 and WP_035538210.1)

21. D-fructose transport in via proton symport (periplasm)
   D-Fructose [periplasm] + H+ [periplasm] => D-Fructose [cytosol] + H+ [cytosol]
   Genes: WP_051625054.1

22. Glucose 1 phosphate transport via phosphate antiport
   2 Phosphate [cytosol] + D-Glucose 1-phosphate [extracellular space] => D-Glucose 1-phosphate [cytosol] + 2 Phosphate [extracellular space]

23. D-galacturonate transport via proton symport, reversible
   D-Galacturonate [extracellular space] + H+ [extracellular space] <=> D-Galacturonate [cytosol] + H+ [cytosol]
   Genes: WP_035534650.1

24. D-glucuronate transport via proton symport, reversible
   D-Glucuronate [extracellular space] + H+ [extracellular space] <=> D-Glucuronate [cytosol] + H+ [cytosol]
   Genes: WP_035534650.1

25. Glucan transport via ATP transporter
   ATP [cytosol] + H2O [cytosol] + Beta-1,3/1,4-glucan (Barley, n=6, Glc beta1->3,4 Glc) [extracellular space] => ADP [cytosol] + H+ [cytosol] + Phosphate [cytosol] + Beta-1,3/1,4-glucan (Barley, n=6, Glc beta1->3,4 Glc) [cytosol]

26. Glucan transport via ATP transporter
   ATP [cytosol] + H2O [cytosol] + Beta-1,3/1,4-glucan (Barley, n=4, Glc beta1->3,4 Glc) [extracellular space] => ADP [cytosol] + H+ [cytosol] + Phosphate [cytosol] + Beta-1,3/1,4-glucan (Barley, n=4, Glc beta1->3,4 Glc) [cytosol]

27. L glutamate transport via proton symport  reversible
   L-Glutamate [extracellular space] + H+ [extracellular space] <=> L-Glutamate [cytosol] + H+ [cytosol]
   Genes: WP_035536390.1

28. Na+/glutamate symport
   L-Glutamate [extracellular space] + Sodium [extracellular space] => L-Glutamate [cytosol] + Sodium [cytosol]
   Genes: WP_035536390.1

29. Glycine betaine transport via proton symport, reversible
   Glycine betaine [extracellular space] + H+ [extracellular space] <=> Glycine betaine [cytosol] + H+ [cytosol]
   Genes: WP_051625087.1

30. L histidine reversible transport via proton symport
   H+ [extracellular space] + L-Histidine [extracellular space] <=> H+ [cytosol] + L-Histidine [cytosol]
   Genes: WP_035541818.1

31. Potassium transport via uniport (facilitated diffusion)
   Potassium [extracellular space] => Potassium [cytosol]
   Genes: WP_051624588.1

32. Laminoribiose transport via ABC-transporter
   ATP [cytosol] + H2O [cytosol] + Laminaribiose [extracellular space] => ADP [cytosol] + H+ [cytosol] + Phosphate [cytosol] + Laminaribiose [cytosol]

33. L lysine transport out via proton antiport reversible
   L-Lysine [cytosol] + H+ [extracellular space] => H+ [cytosol] + L-Lysine [extracellular space]
   Genes: WP_051624789.1

34. Malate HNa lactate antiporter
   L-Lactate [cytosol] + Sodium [cytosol] + 2 H+ [extracellular space] + L-Malate [extracellular space] => 2 H+ [cytosol] + L-Malate [cytosol] + L-Lactate [extracellular space] + Sodium [extracellular space]
   Genes: WP_084146379.1

35. MALTHPabc
   ATP [cytosol] + H2O [cytosol] + Maltoheptaose [extracellular space] => ADP [cytosol] + H+ [cytosol] + Maltoheptaose [cytosol] + Phosphate [cytosol]

36. MAN1P transport inout via proton symport
   H+ [extracellular space] + D-Mannose 1-phosphate [extracellular space] <=> H+ [cytosol] + D-Mannose 1-phosphate [cytosol]

37. MAN6P transport inout via proton symport
   H+ [extracellular space] + D-Mannose 6-phosphate [extracellular space] <=> H+ [cytosol] + D-Mannose 6-phosphate [cytosol]

38. Magnesium transport in/out via permease (no H+)
   Magnesium [extracellular space] => Magnesium [cytosol]
   Genes: WP_035534599.1 or WP_035536782.1

39. Manganese transport in via proton symport
   H+ [extracellular space] + Mn2+ [extracellular space] => H+ [cytosol] + Mn2+ [cytosol]
   Genes: WP_035539108.1

40. Ammonia ireversible transport (periplasm)
   H+ [periplasm] + Ammonium [periplasm] => H+ [cytosol] + Ammonium [cytosol]
   Genes: WP_035538413.1

41. Nitrite transport in via proton symport, reversible
   H+ [extracellular space] + Nitrite [extracellular space] <=> H+ [cytosol] + Nitrite [cytosol]

42. O-antigen unit (O5) translocase
   H+ [periplasm] + Undecaprenyl diphosphate galactose-rhamnose-mannose-abequose-acetyl [cytosol] => H+ [cytosol] + Undecaprenyl diphosphate galactose-rhamnose-mannose-abequose-acetyl [periplasm]

43. O-antigen unit (O5) translocase
   Undecaprenyl diphosphate galactose-rhamnose-mannose-abequose-acetyl [periplasm] => Undecaprenyl diphosphate galactose-rhamnose-mannose-abequose-acetyl [extracellular space]

44. Pdima translocase
   Phthiocerol dimycocerosate A (Mtb) [cytosol] => Phthiocerol dimycocerosate A (Mtb) [extracellular space]

45. Phosphate transport via ABC system, EC 3.6.3.27
   ATP [cytosol] + H2O [cytosol] + Phosphate [extracellular space] => ADP [cytosol] + H+ [cytosol] + 2 Phosphate [cytosol]
   Genes: WP_084146293.1

46. Raffinose transport in via proton symport
   H+ [extracellular space] + Raffinose [extracellular space] => H+ [cytosol] + Raffinose [cytosol]

47. Sulfate transport in via proton symport
   H+ [extracellular space] + Sulfate [extracellular space] => H+ [cytosol] + Sulfate [cytosol]
   Genes: WP_035535983.1 or WP_035536722.1

48. Sulfur diffusion
   Sulfur [extracellular space] <=> Sulfur [cytosol]
   Genes: none (spontaneous)

49. Thymidine transport in via proton symport
   H+ [extracellular space] + Thymidine [extracellular space] => H+ [cytosol] + Thymidine [cytosol]
   Genes: WP_035535815.1

50. Thymine transport inout via proton symport
   H+ [extracellular space] + Thymine [extracellular space] <=> H+ [cytosol] + Thymine [cytosol]

51. Tetradecanoate transport via proton symport
   H+ [periplasm] + Tetradecanoate (n-C14:0) [periplasm] => H+ [cytosol] + Tetradecanoate (n-C14:0) [cytosol]
   Genes: WP_035537912.1

52. Xylotriose ABC transport
   ATP [cytosol] + H2O [cytosol] + Xylotriose [extracellular space] => ADP [cytosol] + H+ [cytosol] + Phosphate [cytosol] + Xylotriose [cytosol]

53. Xylobiose ABC transport
   ATP [cytosol] + H2O [cytosol] + Xylobiose [extracellular space] => ADP [cytosol] + H+ [cytosol] + Phosphate [cytosol] + Xylobiose [cytosol]

54. Copper transport via ABC system, EC 3.6.3.4
   ATP [cytosol] + H2O [cytosol] + Cu2+ [extracellular space] => ADP [cytosol] + Cu2+ [cytosol] + H+ [cytosol] + Phosphate [cytosol]

55. Copper export via ATPase, EC 3.6.3.4
   ATP [cytosol] + Cu2+ [cytosol] + H2O [cytosol] => ADP [cytosol] + H+ [cytosol] + Phosphate [cytosol] + Cu2+ [extracellular space]
   Genes: WP_035537403.1 or WP_035541789.1 or WP_084146521.1

Genes: WP_035535815.1, WP_035536390.1, WP_035537403.1, WP_035541789.1, WP_084146521.1, WP_035539777.1, WP_035537912.1, WP_035539067.1, WP_051625168.1, WP_035538210.1, WP_035536004.1, WP_035536933.1, WP_051625054.1, WP_035534650.1, WP_051625087.1, WP_035541818.1, WP_051624588.1, WP_051624789.1, WP_084146379.1, WP_035534599.1, WP_035536782.1, WP_035539108.1, WP_035538413.1, WP_084146293.1, WP_035535983.1, WP_035536722.1